MapMan bin: Phytohormone action > auxin > conjugation and degradation > SAM dependent carboxyl methyltransferase (IAMT1)
Species: Oryza sativa Japonica Group
Database: MapMan bin assignment (MapMan store resource 541)
Identifier: 11.2.3.3
Parent bin: Phytohormone action > auxin > conjugation and degradation

Genes assigned to this bin (5):
- LOC107276179 (indole-3-acetate O-methyltransferase 1)
- LOC107276275 (indole-3-acetate O-methyltransferase 1-like)
- LOC107276390 (indole-3-acetate O-methyltransferase 1-like)
- LOC4337315 (indole-3-acetate O-methyltransferase 1-like)
- LOC4340899 (indole-3-acetate O-methyltransferase 1-like)
